Organism: Capnocytophaga felis. Proteins placed by automatic annotation (unreviewed entries).

Other members. Genes: RCZ01_17010 (A0A5M4BA20)

Pathway: DNA replication (genetic information processing) in Capnocytophaga felis.
